Organism: Mycolicibacterium confluentis. Proteins placed by automatic annotation (unreviewed entries).

Other members. Genes: pafA (MCNF_24010, A0A7I7XWV8)

Pathway: protein pupylation (protein modification) in Mycolicibacterium confluentis.
